Organism: Triticum dicoccoides
Source: MapMan bin assignment (PLAZA 5.0)

Subgroup 1 (4):
LOC119277466 TRIDC2AG026290 TRIDC2BG030650 TRIDC3AG050400

Subgroup 2 (6):
LOC119329392, LOC119277224, LOC119269215, LOC119335720, LOC119336948, LOC119332309

Subgroup 3 (2):
TRIDC7AG021460 TRIDC7BG011520

MapMan bin: Cellular respiration > oxidative phosphorylation > alternative NAD(P)H dehydrogenase activities > type-II NAD(P)H dehydrogenase activities
Identifier: 2.4.2.1
Parent bin: Cellular respiration > oxidative phosphorylation > alternative NAD(P)H dehydrogenase activities
Child terms with annotated genes: Cellular respiration > oxidative phosphorylation > alternative NAD(P)H dehydrogenase activities > type-II NAD(P)H dehydrogenase activities > NAD(P)H dehydrogenase (NDA) (4); Cellular respiration > oxidative phosphorylation > alternative NAD(P)H dehydrogenase activities > type-II NAD(P)H dehydrogenase activities > NAD(P)H dehydrogenase (NDB) (6); Cellular respiration > oxidative phosphorylation > alternative NAD(P)H dehydrogenase activities > type-II NAD(P)H dehydrogenase activities > NAD(P)H dehydrogenase (NDC) (2)
